Organism: Anabaena cylindrica PCC 7122, genome GCF_000317695.1 (Cyanobacteriota); 2 of 4 orthologous groups of one pathway present.

- FhaC, Two-partner (type Vb) secretion system  protein, HlyB/FhaC/ShlB/HecB family (COG2831): ANACY_RS03570 (WP_015212961.1, 552 aa), ANACY_RS15990 (WP_015215254.1, 590 aa), ANACY_RS21355 (WP_015216298.1, 600 aa), ANACY_RS30035 (WP_015217848.1, 714 aa)
- TamB, Autotransporter translocation and assembly protein TamB (COG2911): ANACY_RS21700 (WP_015216366.1, 1865 aa)
Not found in this genome: Hia (COG5295), EstA (COG5571)

Pathway or system: Type V secretion system.
